L-histidine biosynthesis in Marisediminitalea aggregata

Class: Amino-acid biosynthesis. Proteins placed by automatic annotation (unreviewed entries).

Sub-pathway: L-histidine from 5-phospho-alpha-D-ribose 1-diphosphate
Step 1 of 9: ATP phosphoribosyltransferase (EC 2.4.2.17). Genes: hisG (SAMN05216361_2436, A0A1M5KB12)
  1-(5-phospho-beta-D-ribosyl)-ATP + diphosphate = 5-phospho-alpha-D-ribose 1-diphosphate + ATP [RHEA:18473]
Step 3 of 9: phosphoribosyl-AMP cyclohydrolase (EC 3.5.4.19); phosphoribosyl-ATP diphosphatase (EC 3.6.1.31). Genes: hisI (SAMN05216361_2443, A0A1M5KB54)
  1-(5-phospho-beta-D-ribosyl)-5'-AMP + H2O = 1-(5-phospho-beta-D-ribosyl)-5-[(5-phospho-beta-D-ribosylamino)methylideneamino]imidazole-4-carboxamide [RHEA:20049]
  1-(5-phospho-beta-D-ribosyl)-ATP + H2O = 1-(5-phospho-beta-D-ribosyl)-5'-AMP + diphosphate + H(+) [RHEA:22828]
Step 4 of 9: 1-(5-phosphoribosyl)-5-[(5-phosphoribosylamino)methylideneamino]imidazole-4-carboxamide isomerase (EC 5.3.1.16). Genes: hisA (SAMN05216361_2441, A0A1M5KBB2)
  1-(5-phospho-beta-D-ribosyl)-5-[(5-phospho-beta-D-ribosylamino)methylideneamino]imidazole-4-carboxamide = 5-[(5-phospho-1-deoxy-D-ribulos-1-ylimino)methylamino]-1-(5-phospho-beta-D-ribosyl)imidazole-4-carboxamide [RHEA:15469]
Step 5 of 9: imidazole glycerol-phosphate synthase (EC 4.3.2.10). Genes: hisF (SAMN05216361_2442, A0A1M5KBW9)
  5-[(5-phospho-1-deoxy-D-ribulos-1-ylimino)methylamino]-1-(5-phospho-beta-D-ribosyl)imidazole-4-carboxamide + L-glutamine = D-erythro-1-(imidazol-4-yl)glycerol 3-phosphate + 5-amino-1-(5-phospho-beta-D-ribosyl)imidazole-4-carboxamide + L-glutamate + H(+) [RHEA:24793]
Step 5 of 9: imidazole glycerol-phosphate synthase (EC 4.3.2.10); glutaminase (EC 3.5.1.2). Genes: hisH (SAMN05216361_2440, A0A1M5KBH9)
  5-[(5-phospho-1-deoxy-D-ribulos-1-ylimino)methylamino]-1-(5-phospho-beta-D-ribosyl)imidazole-4-carboxamide + L-glutamine = D-erythro-1-(imidazol-4-yl)glycerol 3-phosphate + 5-amino-1-(5-phospho-beta-D-ribosyl)imidazole-4-carboxamide + L-glutamate + H(+) [RHEA:24793]
  L-glutamine + H2O = L-glutamate + NH4(+) [RHEA:15889]
Step 6 of 9: imidazoleglycerol-phosphate dehydratase (EC 4.2.1.19); histidinol-phosphatase (EC 3.1.3.15). Genes: hisB (SAMN05216361_2439, A0A1M5KAS6)
  D-erythro-1-(imidazol-4-yl)glycerol 3-phosphate = 3-(imidazol-4-yl)-2-oxopropyl phosphate + H2O [RHEA:11040]
  L-histidinol phosphate + H2O = L-histidinol + phosphate [RHEA:14465]
Step 7 of 9: histidinol-phosphate transaminase (EC 2.6.1.9). Genes: hisC (SAMN05216361_2438, A0A1M5KAZ3)
  L-histidinol phosphate + 2-oxoglutarate = 3-(imidazol-4-yl)-2-oxopropyl phosphate + L-glutamate [RHEA:23744]
Step 9 of 9: histidinol dehydrogenase (EC 1.1.1.23). Genes: hisD (SAMN05216361_2437, A0A1M5KAV8)
  L-histidinol + 2 NAD(+) + H2O = L-histidine + 2 NADH + 3 H(+) [RHEA:20641]
